Protein biosynthesis > organelle machinery > mitochondrial ribosome biogenesis > large ribosomal subunit proteome > component uL14m
Marchantia polymorpha, MapMan bin assignment (MapMan store resource 538)

Identifier: 17.6.1.2.12
Parent bin: Protein biosynthesis > organelle machinery > mitochondrial ribosome biogenesis > large ribosomal subunit proteome

Genes assigned to this bin (1):
- mapoly0049s0104
